Organism: Spinacia oleracea
Source: PlantRegMap
Method: promoter scan with the factor's binding motif, no further support

Genes with the motif in their promoter (448):
Sp_000591z22, Sp_001420_ycmt, Sp_001491z51, Sp_002890_hkyj, Sp_004780_rhsg, Sp_005340_nkex, Sp_005341z239, Sp_005351z285, Sp_005351z334, Sp_005351z335, Sp_005351z353, Sp_005650_pwmc, Sp_006450_sahh, Sp_006820_cemk, Sp_007351z442, Sp_007880_ipex, Sp_007940_xamz, Sp_008341z473, Sp_008860_xpsr, Sp_009060_yaii, Sp_010480_tpte, Sp_010930_tntw, Sp_012040_smmy, Sp_012810_shnr, Sp_013190_amcq,
Sp_013301z648, Sp_013401z656, Sp_013430_tfke, Sp_013791z671, Sp_014160_pyrf, Sp_014770_ntdm, Sp_015050_jkar, Sp_015270_ingn, Sp_015920_sapz, Sp_018091z787, Sp_019900_odkk, Sp_020881z852, Sp_021491z879, Sp_021740_ahgj, Sp_022340_uwrj, Sp_022450_mupj, Sp_022680_tnpp, Sp_023030_jcto, Sp_023100_dxyr, Sp_023480_fhtu, Sp_023910_rtzd, Sp_024091z948, Sp_024630_wrwo, Sp_024950_ekfk, Sp_024970_sghj,
Sp_025801z995, Sp_027230_xpxw, Sp_027730_rnzu, Sp_027911z1052, Sp_029070_yqfg, Sp_029991z1108, Sp_030450_eepn, Sp_030870_hojp, Sp_031120_wfop, Sp_031390_tzxm, Sp_031460_zgry, Sp_033040_uuef, Sp_033350_wroo, Sp_033360_iynq, Sp_034161z1290, Sp_034161z1295, Sp_034161z1320, Sp_034161z1321, Sp_035240_osox, Sp_035280_wooz, Sp_035660_tjqo, Sp_036060_eiak, Sp_037820_qoqj, Sp_038060_qspr, Sp_038121z1450,
Sp_038280_etzk, Sp_039211z1483, Sp_039211z1484, Sp_040920_jwen, Sp_040950_qwfg, Sp_042520_xnnt, Sp_042820_oddy, Sp_042880_ghyg, Sp_043980_wcsz, Sp_044080_mpfo, Sp_044891z1685, Sp_045810_gatc, Sp_045910_xhpa, Sp_046390_eyoo, Sp_046820_oeoa, Sp_048760_gwuq, Sp_049190_pcya, Sp_049561z1810, Sp_050160_kjst, Sp_051110_ntqu, Sp_052010_xfcd, Sp_052890_pnjo, Sp_053061z1923, Sp_053460_hkjh, Sp_053571z1947,
Sp_053731z1951, Sp_054000_qwps, Sp_055230_wtkc, Sp_056510_iqpo, Sp_057800_qntg, Sp_059960_wucs, Sp_061281z2185, Sp_062680_nugw, Sp_063520_oicx, Sp_063530_jzar, Sp_063540_spqj, Sp_063611z2248, Sp_065340_qpyu, Sp_066270_pddd, Sp_066380_dtgp, Sp_067290_zmso, Sp_067300_htux, Sp_067500_jgex, Sp_067750_fypg, Sp_068190_aoiq, Sp_068840_kihn, Sp_069421z2422, Sp_070540_ngti, Sp_071540_oidj, Sp_071901z2510,
Sp_072031z2523, Sp_072800_idme, Sp_072871z2552, Sp_073561z2572, Sp_073730_xcoe, Sp_073790_oxms, Sp_074080_pkio, Sp_074960_auii, Sp_075010_riay, Sp_075110_fjfd, Sp_075591z2659, Sp_076100_chnz, Sp_076230_xpcr, Sp_078390_rcqr, Sp_079420_oity, Sp_079700_rigm, Sp_079870_drhc, Sp_080341z2792, Sp_080981z2828, Sp_081601z2875, Sp_082030_kwei, Sp_082820_djto, Sp_082940_jpko, Sp_083270_dexe, Sp_084280_unrk,
Sp_085020_upgj, Sp_085331z3018, Sp_086040_hnzx, Sp_086260_dsgf, Sp_086551z3070, Sp_087010_wpcf, Sp_087330_itzy, Sp_088270_yzgj, Sp_089931z3162, Sp_090340_jwhp, Sp_092300_rjuz, Sp_093860_smfz, Sp_094090_guao, Sp_094240_ohfe, Sp_094680_xgto, Sp_094740_ufpn, Sp_094910_ojfj, Sp_096560_khto, Sp_096911z3470, Sp_097050_rxdn, Sp_097280_sxre, Sp_098070_couj, Sp_099880_gegk, Sp_100751z3640, Sp_100901z3654,
Sp_102710_wpki, Sp_102730_uexw, Sp_103380_mzes, Sp_104120_otma, Sp_106580_dzhx, Sp_106621z3856, Sp_108461z4016, Sp_109640_surt, Sp_110181z4103, Sp_110441z4116, Sp_110591z4122, Sp_111021z4150, Sp_111021z4151, Sp_111421z4198, Sp_112270_ntpo, Sp_112571z4250, Sp_113070_etai, Sp_113211z4298, Sp_113990_pmda, Sp_114810_ejun, Sp_115050_csnj, Sp_115680_xyjw, Sp_115970_uars, Sp_116030_jspg, Sp_116410_qfyx,
Sp_116450_raxz, Sp_116531z4429, Sp_116791z4449, Sp_117020_itgw, Sp_117040_fhpe, Sp_117720_jrft, Sp_117770_xtem, Sp_118951z4519, Sp_119760_tpzh, Sp_121510_wtea, Sp_121831z4623, Sp_121970_ayaw, Sp_122251z4637, Sp_122480_suzi, Sp_122770_mfco, Sp_122990_eues, Sp_124210_hdee, Sp_124461z4713, Sp_124470_tihn, Sp_125571z4753, Sp_126290_qmgx, Sp_126900_eyuq, Sp_128540_tgpg, Sp_128680_nsri, Sp_128810_xxhp,
Sp_129020_adxf, Sp_129270_mtax, Sp_130010_hgyk, Sp_130081z4949, Sp_130270_dmqq, Sp_130351z4962, Sp_130640_raaw, Sp_130760_cnar, Sp_130880_gkqj, Sp_132870_jmnw, Sp_132920_xgfu, Sp_133180_ccky, Sp_133741z5106, Sp_139650_ipis, Sp_139910_phrk, Sp_140271z5390, Sp_140420_ohiu, Sp_140600_eqih, Sp_141711z5457, Sp_142941z5506, Sp_142970_yihm, Sp_143460_wrig, Sp_144501z5589, Sp_144830_fcji, Sp_145120_mqrt,
Sp_145950_zqhm, Sp_146260_uxnz, Sp_148720_onjm, Sp_149161z5854, Sp_149501z5875, Sp_150381z5919, Sp_150410_fkag, Sp_150820_gjtj, Sp_151701z5970, Sp_151741z5980, Sp_152501z6019, Sp_153790_djas, Sp_153800_moaq, Sp_154050_jirh, Sp_154960_aicq, Sp_156101z6234, Sp_157830_zgfa, Sp_158010_keog, Sp_158060_yjfk, Sp_158140_zshu, Sp_158540_isam, Sp_159671z6552, Sp_159940_dntd, Sp_160221z6588, Sp_160750_fimt,
Sp_160860_zkyc, Sp_161460_yazc, Sp_164291z6906, Sp_164600_ryjc, Sp_164740_shaj, Sp_164781z7017, Sp_164801z7056, Sp_164801z7087, Sp_164801z7088, Sp_164991z7143, Sp_165640_huhp, Sp_165791z7184, Sp_166690_rddc, Sp_167130_aikk, Sp_168350_ewuf, Sp_168360_adzm, Sp_168751z7407, Sp_169010_uppi, Sp_170190_yhxp, Sp_170221z7479, Sp_170280_hqto, Sp_170340_zzrd, Sp_170370_jcct, Sp_171301z7556, Sp_171651z7620,
Sp_171691z7662, Sp_172251z7702, Sp_172921z7746, Sp_173790_szay, Sp_173881z7807, Sp_174021z7847, Sp_174021z7848, Sp_174110_ahnz, Sp_174851z7929, Sp_174960_qoze, Sp_175680_kmaw, Sp_175750_esyu, Sp_176150_kwrt, Sp_176231z8023, Sp_177080_kpni, Sp_179150_azit, Sp_179681z8234, Sp_180331z8317, Sp_180911z8396, Sp_181150_zuah, Sp_182890_sfmw, Sp_183090_gfmu, Sp_183121z8574, Sp_183190_zrrx, Sp_183470_ejrq,
Sp_183960_dpau, Sp_184390_aiqu, Sp_184740_ksfi, Sp_185431z8982, Sp_186141z9019, Sp_186620_zzfx, Sp_187120_hqmf, Sp_187171z9138, Sp_187241z9146, Sp_187420_gdhm, Sp_187941z9186, Sp_188051z9243, Sp_188380_osmf, Sp_189050_fzxi, Sp_189650_zyop, Sp_189721z9470, Sp_190351z9607, Sp_190361z9621, Sp_190361z9629, Sp_191001z9694, Sp_193230_ggui, Sp_194300_miud, Sp_194490_sodf, Sp_195260_hefh, Sp_195571z10216,
Sp_195591z10217, Sp_195631z10227, Sp_195690_zwxx, Sp_196810_hqrx, Sp_197351z10455, Sp_197411z10496, Sp_199031z10719, Sp_199290_efwp, Sp_200470_grdy, Sp_200770_johs, Sp_202450_gtkk, Sp_202870_yocq, Sp_202921z11311, Sp_202921z11398, Sp_202931z11468, Sp_203230_owse, Sp_203511z11594, Sp_204320_zfid, Sp_204411z11722, Sp_204541z11799, Sp_205670_jqwa, Sp_205840_sysy, Sp_206711z12082, Sp_206711z12083, Sp_207110_fdft,
Sp_207340_yhrz, Sp_207341z12152, Sp_207481z12175, Sp_207481z12176, Sp_207730_ewyk, Sp_207821z12314, Sp_207821z12315, Sp_207821z12320, Sp_207821z12329, Sp_207821z12330, Sp_207821z12385, Sp_208031z12562, Sp_208031z12563, Sp_208031z12564, Sp_208041z12603, Sp_208131z12935, Sp_208181z13032, Sp_208211z13216, Sp_208211z13280, Sp_208211z13288, Sp_208231z13325, Sp_208241z13459, Sp_208241z13467, Sp_208251z13521, Sp_208251z13522,
Sp_208251z13609, Sp_208331z13659, Sp_208351z13732, Sp_208351z13778, Sp_208391z13853, Sp_208491z14141, Sp_208541z14240, Sp_208571z14419, Sp_208710_icdi, Sp_208761z14858, Sp_208771z14883, Sp_208781z14934, Sp_208781z14967, Sp_208781z14969, Sp_208781z15048, Sp_208781z15051, Sp_208781z15070, Sp_208801z15137, Sp_208801z15144, Sp_208821z15166, Sp_208821z15172, Sp_208821z15179, Sp_208821z15190, Sp_208851z15252, Sp_208951z15434,
Sp_208951z15466, Sp_208971z15509, Sp_208971z15510, Sp_209071z15710, Sp_209071z15711, Sp_209101z15782, Sp_209211z15863, Sp_209391z16219, Sp_209921z16693, Sp_209941z16701, Sp_209950_djij, Sp_210001z16745, Sp_210211z16827, Sp_210281z16919, Sp_210560_xodr, Sp_211011z17359, Sp_211261z17421, Sp_211591z17619, Sp_211751z17682, Sp_212270_qapk, Sp_214491z18388, Sp_214920_sxec, Sp_216870_rwrc

Regulon: Sp_014630_xyza targets
